Organism: Lophiotrema nucula. Proteins placed by automatic annotation (unreviewed entries).

Member: enoyl-CoA hydratase 2 (EC 4.2.1.119); (3R)-hydroxyacyl-CoA dehydrogenase (EC 1.1.1.n12). Genes: BDV96DRAFT_496440 (A0A6A5Z1M3)
  a (3R)-3-hydroxyacyl-CoA = a (2E)-enoyl-CoA + H2O [RHEA:26526]
  a (3R)-3-hydroxyacyl-CoA + NAD(+) = a 3-oxoacyl-CoA + NADH + H(+) [RHEA:32711]
Other members. Genes: BDV96DRAFT_583649 (A0A6A5YU61)

Pathway: fatty acid beta-oxidation (lipid metabolism) in Lophiotrema nucula.
